Protein translocation > mitochondrion > outer mitochondrion membrane TOM translocation system
Ostreococcus lucimarinus, MapMan bin assignment (Mercator4 X4, Ensembl Plants 39)

Identifier: 23.2.1
Parent bin: Protein translocation > mitochondrion
Child terms with annotated genes: Protein translocation > mitochondrion > outer mitochondrion membrane TOM translocation system > Tom5 component (1); Protein translocation > mitochondrion > outer mitochondrion membrane TOM translocation system > Tom22 component (1); Protein translocation > mitochondrion > outer mitochondrion membrane TOM translocation system > Tom20 component (1); Protein translocation > mitochondrion > outer mitochondrion membrane TOM translocation system > Tom40 component (1)

Protein translocation > mitochondrion > outer mitochondrion membrane TOM translocation system > Tom5 component (1):
- OSTLU_33065 (hypothetical protein)

Protein translocation > mitochondrion > outer mitochondrion membrane TOM translocation system > Tom22 component (1):
OSTLU_30510

Protein translocation > mitochondrion > outer mitochondrion membrane TOM translocation system > Tom20 component (1):
OSTLU_7779

Protein translocation > mitochondrion > outer mitochondrion membrane TOM translocation system > Tom40 component (1):
- OSTLU_34552 (MPT family transporter: outer membrane translocase (import) Tom40)
